L-tryptophan biosynthesis in endosymbiont of Tevnia jerichonana (vent Tica)

Class: Amino-acid biosynthesis. Proteins placed by automatic annotation (unreviewed entries).

Sub-pathway: L-tryptophan from chorismate
Step 1 of 5: anthranilate synthase (EC 4.1.3.27). Genes: trpE (TevJSym_ag00450, G2FDY3)
  chorismate + L-glutamine = anthranilate + pyruvate + L-glutamate + H(+) [RHEA:21732]
Step 2 of 5: anthranilate phosphoribosyltransferase (EC 2.4.2.18). Genes: trpD1 (TevJSym_ag00400, G2FDX8)
  N-(5-phospho-beta-D-ribosyl)anthranilate + diphosphate = 5-phospho-alpha-D-ribose 1-diphosphate + anthranilate [RHEA:11768]
Step 3 of 5: phosphoribosylanthranilate isomerase (EC 5.3.1.24). Genes: trpF (TevJSym_ar00100, G2FGN2)
  N-(5-phospho-beta-D-ribosyl)anthranilate = 1-(2-carboxyphenylamino)-1-deoxy-D-ribulose 5-phosphate [RHEA:21540]
Step 4 of 5: indole-3-glycerol-phosphate synthase (EC 4.1.1.48). Genes: trpC (TevJSym_ag00370, G2FDX5)
  1-(2-carboxyphenylamino)-1-deoxy-D-ribulose 5-phosphate + H(+) = (1S,2R)-1-C-(indol-3-yl)glycerol 3-phosphate + CO2 + H2O [RHEA:23476]
Step 5 of 5: tryptophan synthase (EC 4.2.1.20). Genes: trpA (TevJSym_ar00080, G2FGN0), trpB (TevJSym_ar00090, G2FGN1), trpB (TevJSym_ax00100, G2FHT3)
  (1S,2R)-1-C-(indol-3-yl)glycerol 3-phosphate + L-serine = D-glyceraldehyde 3-phosphate + L-tryptophan + H2O [RHEA:10532]
